4-Hydroxybutyric Aciduria/Succinic Semialdehyde Dehydrogenase Deficiency (SMP0120445, PW121696)

Organism: Mus musculus
Category: Metabolite Pathway / Disease

Steps:
1. Oxidized glutathione + NADPH <=> 2 Glutathione + NADP; enzyme: Glutathione reductase, mitochondrial; EC 1.8.1.7; in Mitochondrion
2. Carbon dioxide + 2 Adenosine triphosphate + Ammonia + Water => Carbamoyl phosphate + Phosphoric acid + 2 Adenosine diphosphate; enzyme: CAD protein (Cad); EC 6.3.4.16; in Mitochondrion
3. NAD + 2 Water + 1-Pyrroline-5-carboxylic acid <=> L-Glutamic acid + NADH; enzyme: Delta-1-pyrroline-5-carboxylate dehydrogenase, mitochondrial (Aldh4a1); in Mitochondrion
4. L-Cysteine + Adenosine triphosphate + L-Glutamic acid => Adenosine diphosphate ribose + γ-Glutamylcysteine + Phosphate; enzyme: Glutamate--cysteine ligase (Gclc, Gclm); EC 6.3.2.2; in Cytoplasm
5. Glycine + Adenosine triphosphate + γ-Glutamylcysteine => Glutathione + Adenosine diphosphate + Phosphate; enzyme: Glutathione synthetase (Gss); in Cytoplasm
6. L-Glutamic acid + NAD + Water => Ammonia + Oxoglutaric acid + NADH; enzyme: Glutamate dehydrogenase 1, mitochondrial (Glud1); EC 1.4.1.3; in Mitochondrion
7. L-Aspartic acid + Oxoglutaric acid <=> L-Glutamic acid + Oxalacetic acid; enzyme: Aspartate aminotransferase, mitochondrial (Got2); in Cytoplasm
8. Adenosine triphosphate + L-Glutamic acid + Ammonia => L-Glutamine + Adenosine diphosphate + Phosphate; enzyme: Glutamine synthetase (Glul); EC 6.3.1.2; in Cytoplasm
9. Water + 2 Adenosine triphosphate + L-Glutamine + Carbonic acid => Carbamoyl phosphate + L-Glutamic acid + 2 Adenosine diphosphate + Phosphoric acid; enzyme: CAD protein (Cad); in Cytoplasm
10. L-Glutamic acid => Carbon dioxide + γ-Aminobutyric acid; enzyme: Glutamate decarboxylase 1 (Gad1); in Cytoplasm
11. Oxoglutaric acid + γ-Aminobutyric acid <=> L-Glutamic acid + Succinic acid semialdehyde; enzyme: 4-aminobutyrate aminotransferase, mitochondrial (Abat); in Cytoplasm
12. NAD + Water + Succinic acid semialdehyde => Succinic acid + Hydrogen Ion + NADH; enzyme: Succinate-semialdehyde dehydrogenase, mitochondrial; EC 1.2.1.24; in Mitochondrion
13. 5-Phosphoribosylamine + L-Glutamic acid + Pyrophosphate <=> Water + Phosphoribosyl pyrophosphate + L-Glutamine; enzyme: Amidophosphoribosyltransferase (Ppat); EC 2.4.2.14; in Cytoplasm
14. L-Glutamine + Water => L-Glutamic acid + Ammonia; enzyme: Glutaminase kidney isoform, mitochondrial (Gls); EC 3.5.1.2; in Mitochondrion
15. L-Glutamine + Fructose 6-phosphate => Glucosamine 6-phosphate + L-Glutamic acid; enzyme: Glutamine--fructose-6-phosphate aminotransferase (Gfpt2); EC 2.6.1.16; in Cytoplasm
16. Acetyl-CoA + Glucosamine 6-phosphate => N-Acetyl-D-Glucosamine 6-Phosphate + Coenzyme A; enzyme: Glucosamine 6-phosphate N-acetyltransferase (Gnpnat1); EC 2.3.1.4; in Cell Membrane
17. 3 N-Acetyl-D-Glucosamine 6-Phosphate + 3 Adenosine diphosphate ribose => 3 Adenosine triphosphate + 3 Chitin; enzyme: N-acetyl-D-glucosamine kinase (Nagk); EC 2.7.1.59; in Cytoplasm
18. Water + Adenosine triphosphate + L-Glutamine + Xanthylic acid => Adenosine monophosphate + Guanosine monophosphate + L-Glutamic acid + Pyrophosphate; enzyme: GMP synthase [glutamine-hydrolyzing] (Gmps); in Cytoplasm
19. Water + Nicotinic acid adenine dinucleotide + Adenosine triphosphate + L-Glutamine => Adenosine monophosphate + L-Glutamic acid + NAD + Pyrophosphate; enzyme: Glutamine-dependent NAD(+) synthetase (Nadsyn1); in Cytoplasm
20. tRNA(Gln) + L-Glutamine + Adenosine triphosphate => L-Glutaminyl-tRNA(Gln) + Adenosine monophosphate + Pyrophosphate; enzyme: Glutamine--tRNA ligase (Qars1)
21. Oxoglutaric acid + Adenosine triphosphate + tRNA(Glu) => Adenosine monophosphate + L-Glutamyl-tRNA(Glu) + Pyrophosphate; enzyme: Probable glutamate--tRNA ligase, mitochondrial (Ears2); EC 6.1.1.17; in Cytoplasm
22. L-Alanine + Oxoglutaric acid <=> Pyruvic acid + L-Glutamic acid; enzyme: Alanine aminotransferase 1 (Accsl); EC 2.6.1.2; in Cytoplasm

Linked pathways:
Histidine Metabolism (SMP0000044) via L-Glutamic acid; Pyrimidine Metabolism (SMP0000046) via Carbamoyl phosphate; Purine Metabolism (SMP0000050) via 5-Phosphoribosylamine; Urea Cycle (SMP0000059) via L-Glutamic acid; Glutathione Metabolism (SMP0000015) via L-Glutamic acid; Arginine and Proline Metabolism (SMP0000020) via 1-Pyrroline-5-carboxylic acid, γ-Aminobutyric acid

Proteins:
CAD protein (Cad, B2RQC6); Probable inactive 1-aminocyclopropane-1-carboxylate synthase-like protein 2 (Accsl, Q3UX83); Probable glutamate--tRNA ligase, mitochondrial (Ears2, Q9CXJ1); Delta-1-pyrroline-5-carboxylate dehydrogenase, mitochondrial (Aldh4a1, Q8CHT0); Glutathione synthetase (Gss, P51855); Aspartate aminotransferase, mitochondrial (Got2, P05202); Glutamine--tRNA ligase (Qars1, Q8BML9); Glutamine synthetase (Glul, P15105); Glutamate decarboxylase 1 (Gad1, P48318); 4-aminobutyrate aminotransferase, mitochondrial (Abat, P61922); Amidophosphoribosyltransferase (Ppat, Q8CIH9); GMP synthase [glutamine-hydrolyzing] (Gmps, Q3THK7); Glutamate--cysteine ligase regulatory subunit (Gclm, O09172); Glutamate--cysteine ligase catalytic subunit (Gclc, P97494); Glutamine--fructose-6-phosphate aminotransferase [isomerizing] 2 (Gfpt2, Q9Z2Z9); Glucosamine 6-phosphate N-acetyltransferase (Gnpnat1, Q9JK38); N-acetyl-D-glucosamine kinase (Nagk, Q9QZ08); Glutamate dehydrogenase 1, mitochondrial (Glud1, P26443); Glutaminase kidney isoform, mitochondrial (Gls, D3Z7P3); Glutamine-dependent NAD(+) synthetase (Nadsyn1, Q711T7)

Metabolites:
1-Pyrroline-5-carboxylic acid; 5-Phosphoribosylamine; Acetyl-CoA; Adenosine diphosphate; Adenosine diphosphate ribose; Adenosine monophosphate; Adenosine triphosphate; Ammonia; Carbamoyl phosphate; Carbon dioxide; Carbonic acid; Chitin; Coenzyme A; Fructose 6-phosphate; Glucosamine 6-phosphate; Glutathione; Glycine; Guanosine monophosphate; Hydrogen Ion; L-Alanine; L-Aspartic acid; L-Cysteine; L-Glutamic acid; L-Glutamine; N-Acetyl-D-Glucosamine 6-Phosphate; NAD; NADH; NADP; NADPH; Nicotinic acid adenine dinucleotide; Oxalacetic acid; Oxidized glutathione; Oxoglutaric acid; Phosphate; Phosphoribosyl pyrophosphate; Phosphoric acid; Pyrophosphate; Pyruvic acid; Succinic acid; Succinic acid semialdehyde; Water; Xanthylic acid; γ-Aminobutyric acid; γ-Glutamylcysteine

Summary:
4-Hydroxybutyric Aciduria/Succinic Semialdehyde Dehydrogenase Deficiency (SSADH; Gamma-hydroxybutyric acidemia) inhibits the formation of succinate from GABA. This deficiency results in urinary excretion of 4-hydroxybutyric acid. In vivo proton MR also indicates elevated GABA levels as compared with an age-matched control. Symptoms include ataxia, chorea or athetosis, motor retardation, seizures, macrocephaly and delayed or abnormal speech development.

References:
PMID 6627675, PMID 11544478, PMID 16141072, PMID 15489334, PMID 21183079, PMID 8144040, PMID 11679416, PMID 10777580, PMID 10824116